Organism: Cyanobacterium aponinum PCC 10605. Proteins placed by automatic annotation (unreviewed entries).

Sub-pathway: 5-phospho-alpha-D-ribose 1-diphosphate from D-ribose 5-phosphate (route I)
Step 1 of 1: ribose-phosphate diphosphokinase (EC 2.7.6.1). Genes: prs (Cyan10605_0018, K9YZ52)
  D-ribose 5-phosphate + ATP = 5-phospho-alpha-D-ribose 1-diphosphate + AMP + H(+) [RHEA:15609]

Pathway: 5-phospho-alpha-D-ribose 1-diphosphate biosynthesis (metabolic intermediate biosynthesis) in Cyanobacterium aponinum PCC 10605.
